Glutathione metabolism in Bacillus taeanensis

Class: Sulfur metabolism. Proteins placed by automatic annotation (unreviewed entries).

Member: glutathione gamma-glutamate hydrolase (EC 3.4.19.13); gamma-glutamyltransferase (EC 2.3.2.2). Genes: ggt (DS031_14980, A0A366XTG6)
  an S-substituted glutathione + H2O = an S-substituted L-cysteinylglycine + L-glutamate [RHEA:59468]
  glutathione + H2O = L-cysteinylglycine + L-glutamate [RHEA:28807]
  an N-terminal (5-L-glutamyl)-[peptide] + an alpha-amino acid = 5-L-glutamyl amino acid + an N-terminal L-alpha-aminoacyl-[peptide] [RHEA:23904]
